Pathway: Viral life cycle - HIV-1 - Herbaspirillum frisingense
KEGG pathway hfr03250
Organism: Herbaspirillum frisingense (Prokaryotes > Bacteria > Betaproteobacteria > Herbaspirillum)
Projected from a reference pathway through KEGG orthologs, so not all of it need apply to this organism.
Class: Genetic Information Processing > Information processing in viruses

[Genes]
  G5S34_10295: peptidyl-prolyl cis-trans isomerase [K03767; EC 5.2.1.8]
